Organism: Roseivirga misakiensis. Proteins placed by automatic annotation (unreviewed entries).

Sub-pathway: CDP-diacylglycerol from sn-glycerol 3-phosphate
Step 3 of 3: phosphatidate cytidylyltransferase (EC 2.7.7.41). Genes: BFP71_06925 (A0A1E5T384)
  a 1,2-diacyl-sn-glycero-3-phosphate + CTP + H(+) = a CDP-1,2-diacyl-sn-glycerol + diphosphate [RHEA:16229]

Pathway: CDP-diacylglycerol biosynthesis (phospholipid metabolism) in Roseivirga misakiensis.
